Organism: Tarenaya hassleriana
Source: MapMan bin assignment (PLAZA 5.0)

Genes assigned to this bin (2):
- THA.LOC104806152
- THA.LOC104798422

MapMan bin: Cytoskeleton organisation > microtubular network > microtubule dynamics > cortical microtubule organisation > regulatory protein (IPGA)
Identifier: 20.1.5.4.3
Parent bin: Cytoskeleton organisation > microtubular network > microtubule dynamics > cortical microtubule organisation
